# Vesicle trafficking > Golgi-ER retrograde trafficking > protein cargo receptor activities > cargo receptor (PDI-C)

Organism: Micromonas commoda
Source: MapMan bin assignment (PLAZA 5.0)

Genes assigned to this bin (1):
- MCO14G077

Identifier: 22.2.2.3
Parent bin: Vesicle trafficking > Golgi-ER retrograde trafficking > protein cargo receptor activities
